Ribosome 50S subunit in Streptococcus mutans GS-5

Genome GCF_000271865.1 (Bacilli); 32 of 33 orthologous groups present.

- RplA, Ribosomal protein L1 (COG0081): SMUGS5_RS07325 (WP_002263606.1, 229 aa)
- RplB, Ribosomal protein L2 (COG0090): SMUGS5_RS09165 (WP_002262337.1, 277 aa)
- RplC, Ribosomal protein L3 (COG0087): SMUGS5_RS09180 (WP_002269600.1, 208 aa)
- RplD, Ribosomal protein L4 (COG0088): SMUGS5_RS09175 (WP_002262339.1, 207 aa)
- RplE, Ribosomal protein L5 (COG0094): SMUGS5_RS09120 (WP_002262328.1, 180 aa)
- RplF, Ribosomal protein L6P/L9E (COG0097): SMUGS5_RS09105 (WP_002266895.1, 178 aa)
- RplI, Ribosomal protein L9 (COG0359): SMUGS5_RS09680 (WP_002262441.1, 150 aa)
- RplJ, Ribosomal protein L10 (COG0244): SMUGS5_RS04310 (WP_002262824.1, 167 aa)
- RplK, Ribosomal protein L11 (COG0080): SMUGS5_RS07330 (WP_002263607.1, 141 aa)
- RplL, Ribosomal protein L7/L12 (COG0222): SMUGS5_RS04315 (WP_002262825.1, 122 aa)
- RplM, Ribosomal protein L13 (COG0102): SMUGS5_RS00805 (WP_002262993.1, 148 aa)
- RplN, Ribosomal protein L14 (COG0093): SMUGS5_RS09130 (WP_002262330.1, 122 aa)
- RplO, Ribosomal protein L15 (COG0200): SMUGS5_RS09085 (WP_002262321.1, 146 aa)
- RplP, Ribosomal protein L16/L10AE (COG0197): SMUGS5_RS09145 (WP_002262333.1, 137 aa)
- RplQ, Ribosomal protein L17 (COG0203): SMUGS5_RS09045 (WP_002265066.1, 128 aa)
- RplR, Ribosomal protein L18 (COG0256): SMUGS5_RS09100 (WP_002262324.1, 118 aa)
- RplS, Ribosomal protein L19 (COG0335): SMUGS5_RS05815 (WP_002263158.1, 115 aa)
- RplT, Ribosomal protein L20 (COG0292): SMUGS5_RS03170 (WP_002263326.1, 119 aa)
- RplU, Ribosomal protein L21 (COG0261): SMUGS5_RS03830 (WP_002261996.1, 104 aa)
- RplV, Ribosomal protein L22 (COG0091): SMUGS5_RS09155 (WP_002262335.1, 114 aa)
- RplW, Ribosomal protein L23 (COG0089): SMUGS5_RS09170 (WP_002262338.1, 99 aa)
- RplX, Ribosomal protein L24 (COG0198): SMUGS5_RS09125 (WP_002262329.1, 101 aa)
- RpmA, Ribosomal protein L27 (COG0211): SMUGS5_RS03840 (WP_002261998.1, 97 aa)
- RpmB, Ribosomal protein L28 (COG0227): SMUGS5_RS00590 (WP_002263485.1, 62 aa)
- RpmC, Ribosomal protein L29 (COG0255): SMUGS5_RS09140 (WP_002262332.1, 69 aa)
- RpmD, Ribosomal protein L30/L7E (COG1841): SMUGS5_RS09090 (WP_002262322.1, 60 aa)
- RpmE, Ribosomal protein L31 (COG0254): SMUGS5_RS05865 (WP_012997715.1, 88 aa)
- RpmF, Ribosomal protein L32 (COG0333): SMUGS5_RS09540 (WP_002262411.1, 60 aa)
- RpmG, Ribosomal protein L33 (COG0267): SMUGS5_RS07245 (WP_002262780.1, 48 aa), SMUGS5_RS08785 (WP_002262144.1, 50 aa), SMUGS5_RS09545 (WP_002262412.1, 49 aa)
- RpmH, Ribosomal protein L34 (COG0230): SMUGS5_RS01475 (WP_002262507.1, 44 aa)
- RpmI, Ribosomal protein L35 (COG0291): SMUGS5_RS03165 (WP_002263327.1, 66 aa)
- RpmJ, Ribosomal protein L36 (COG0257): SMUGS5_RS09065 (WP_000868345.1, 38 aa)
Not found in this genome: RplY (COG1825)
